Organism: Chryseobacterium limigenitum. Proteins placed by automatic annotation (unreviewed entries).

Sub-pathway: UDP-alpha-D-glucuronate from UDP-alpha-D-glucose
Step 1 of 1: UDP-glucose 6-dehydrogenase (EC 1.1.1.22). Genes: SAMN05216324_102157 (A0A1K2IFI2)
  UDP-alpha-D-glucose + 2 NAD(+) + H2O = UDP-alpha-D-glucuronate + 2 NADH + 3 H(+) [RHEA:23596]

Pathway: UDP-alpha-D-glucuronate biosynthesis (nucleotide-sugar biosynthesis) in Chryseobacterium limigenitum.
